# Lipid metabolism > sphingolipid biosynthesis > sphingoid long-chain base kinase

Organism: Solanum lycopersicum
Source: MapMan bin assignment (PLAZA 5.0)

Genes assigned to this bin (1):
- LOC101267846 (sphingoid long-chain bases kinase 1)

Identifier: 5.4.8
Parent bin: Lipid metabolism > sphingolipid biosynthesis
